A KEGG organism pathway
Organism: Pangasianodon hypophthalmus (striped catfish) (Eukaryotes > Animals > Fishes > Siluriformes)
Genes are placed on KEGG's reference pathway by orthology. The organism may not use every step.

## Interactions and regulation (reference wiring, genes placed by orthology)
- Key: -> activation, -| inhibition, => induced expression, =| repressed expression, --- binding, -+- dissociation, ..> indirect effect, -/- lost interaction, ... state change.
- fjx1 -| dchs1b
- dchs1b --- fat4/113539399 [FAT4]
- csnk1e -> fat4/113539399 [FAT4] (phosphorylation)
- lix1l -> fat4/113539399 [FAT4]
- llgl2/llgl1 -| prkci
- prkci -> rassf2b (indirect effect)
- rassf2b -| stk3
- stk3 -> lats2/lats1 (phosphorylation)
- lats2/lats1 -| yap1 (phosphorylation)
- actb1/actb2 -| lats2/lats1 (indirect effect)
- rereb/rerea --- fat4/113539399 [FAT4]
- fjx1 -> fat4/113539399 [FAT4]
- tp63 -> stk3
- mapk8b group (mapk8b, mapk10, mapk9, mapk8a) -| lats2/lats1 (indirect effect)
- nf2a/nf2b --- wwc1
- nf2a/nf2b -> sav1
- wwc1 -> sav1
- the complex of yap1 + tead3b group (tead3b, tead1b, tead1a, 113530145 [TEAD]) => ccne1/ccne2/113536206 [CCNE]; mycb/myca; wwc1; fjx1; wnt1
- limd1a/wtip/ajuba -| sav1; lats2/lats1
- llgl2/llgl1 -| yap1 (indirect effect)
- the complex of tshz2 group (tshz2, tshz3a, tshz1, tshz3b, 113543037 [TSHZ]) + yap1 => mycb/myca

## Genes
- wnt1 (113530642): proto-oncogene Wnt-1 [K03209]
- ppp2r1ba (113531393): serine/threonine-protein phosphatase 2A 65 kDa regulatory subunit A beta isoform [K03456]
- ppp2r1bb (113532845): serine/threonine-protein phosphatase 2A 65 kDa regulatory subunit A beta isoform-like [K03456]
- pard3aa (113545491): partitioning defective 3 homolog isoform X1 [K04237]
- ppp2r2ca (113525726): serine/threonine-protein phosphatase 2A 55 kDa regulatory subunit B gamma isoform-like isoform X1 [K04354]
- ppp2r2d (113527382): serine/threonine-protein phosphatase 2A 55 kDa regulatory subunit B delta isoform isoform X1 [K04354]
- 113529153: serine/threonine-protein phosphatase 2A 55 kDa regulatory subunit B beta isoform-like isoform X1 [K04354]
- ppp2r2cb (113542763): serine/threonine-protein phosphatase 2A 55 kDa regulatory subunit B beta isoform-like [K04354]
- ppp2r2bb (113543378): serine/threonine-protein phosphatase 2A 55 kDa regulatory subunit B beta isoform isoform X1 [K04354]
- ppp2r2ab (113543994): serine/threonine-protein phosphatase 2A 55 kDa regulatory subunit B alpha isoform-like [K04354]
- mycb (113540692): transcriptional regulator Myc-B-like [K04377]
- myca (113541047): transcriptional regulator Myc-2-like [K04377]
- ppp2cb (113543531): serine/threonine-protein phosphatase 2A catalytic subunit beta isoform [K04382; EC 3.1.3.16]
- ppp2caa (113547123): serine/threonine-protein phosphatase 2A catalytic subunit alpha isoform-like [K04382; EC 3.1.3.16]
- stk3 (113536008): serine/threonine-protein kinase 3 [K04412]
- mapk8b (113527381): mitogen-activated protein kinase 8 isoform X1 [K04440; EC 2.7.11.24]
- mapk10 (113535501): mitogen-activated protein kinase 10 isoform X1 [K04440; EC 2.7.11.24]
- mapk9 (113541472): mitogen-activated protein kinase 9-like isoform X1 [K04440; EC 2.7.11.24]
- mapk8a (113541936): mitogen-activated protein kinase 8B isoform X1 [K04440; EC 2.7.11.24]
- smad1 (113542689): mothers against decapentaplegic homolog 1 [K04676]
- rereb (113527551): arginine-glutamic acid dipeptide repeats protein-like [K05628]
- rerea (113530285): arginine-glutamic acid dipeptide repeats protein isoform X1 [K05628]
- actb1 (113535507): actin, cytoplasmic 1 isoform X1 [K05692]
- actb2 (113535975): actin, cytoplasmic 1 [K05692]
- prkci (113540403): protein kinase C iota type [K06069; EC 2.7.11.13]
- pals1a (113533858): MAGUK p55 subfamily member 5 [K06091]
- pard6ga (113526435): partitioning defective 6 homolog gamma-like [K06093]
- llgl2 (113527361): lethal(2) giant larvae protein homolog 2 isoform X1 [K06094]
- llgl1 (113535984): lethal(2) giant larvae protein homolog 1 isoform X1 [K06094]
- mpdz (113545751): multiple PDZ domain protein [K06095]
- ccne1 (113525127): G1/S-specific cyclin-E1 [K06626]
- ccne2 (113526749): G1/S-specific cyclin-E2-like [K06626]
- 113536206: G1/S-specific cyclin-E2-like isoform X1 [K06626]
- 113531346: 14-3-3 protein epsilon-like isoform X1 [K06630]
- ywhae1 (113532817): 14-3-3 protein epsilon isoform X1 [K06630]
- lats2 (113524834): serine/threonine-protein kinase LATS2 [K08791; EC 2.7.11.1]
- lats1 (113529242): serine/threonine-protein kinase LATS1 [K08791; EC 2.7.11.1]
- csnk1e (113527647): casein kinase I-like [K08960; EC 2.7.11.1]
- tshz2 (113530861): teashirt homolog 2 [K09236]
- tshz3a (113534285): teashirt homolog 3-like [K09236]
- tshz1 (113536241): teashirt homolog 1 [K09236]
- tshz3b (113540978): teashirt homolog 3 [K09236]
- 113543037: teashirt homolog 1-like [K09236]
- tead3b (113528440): transcriptional enhancer factor TEF-5 isoform X1 [K09448]
- 113530145: transcriptional enhancer factor TEF-3-like isoform X1 [K09448]
- tead1b (113536595): transcriptional enhancer factor TEF-1 isoform X1 [K09448]
- tead1a (113546512): transcriptional enhancer factor TEF-1-like isoform X1 [K09448]
- rassf2b (113543949): ras association domain-containing protein 2-like [K09851]
- tp63 (113530566): tumor protein 63 isoform X1 [K10149]
- dlg1a (113528380): disks large homolog 1-like isoform X1 [K12076]
- scrib (113540249): protein scribble [K16175]
- ywhabl (113526464): 14-3-3 protein beta/alpha-A-like [K16197]
- ywhaba (113530957): 14-3-3 protein beta/alpha-A [K16197]
- ywhaqa (113532025): 14-3-3 protein beta/alpha-A-like [K16197]
- 113533564: 14-3-3 protein beta/alpha-A-like [K16197]
- ywhaqb (113538832): 14-3-3 protein beta/alpha-like [K16197]
- ywhaz (113546188): 14-3-3 protein zeta/delta-like [K16197]
- dchs1b (113543526): protocadherin-16-like [K16507]
- fat4 (113528637): protocadherin Fat 4 [K16669]
- 113539399: protocadherin Fat 4 [K16669]
- lix1l (113546276): LIX1-like protein [K16673]
- fjx1 (113529549): four-jointed box protein 1 [K16674]
- zdhhc18a (113526548): palmitoyltransferase ZDHHC18-like isoform X1 [K16675; EC 2.3.1.225]
- zdhhc14 (113532221): probable palmitoyltransferase ZDHHC14 [K16675; EC 2.3.1.225]
- zdhhc18b (113543901): palmitoyltransferase ZDHHC18-like isoform X1 [K16675; EC 2.3.1.225]
- zdhhc14 (113545037): probable palmitoyltransferase ZDHHC14 [K16675; EC 2.3.1.225]
- lpp (113530488): lipoma-prefererred partner [K16676]
- limd1a (113526608): LIM domain-containing protein 1 [K16682]
- wtip (113534620): Wilms tumor protein 1-interacting protein [K16682]
- ajuba (113540319): LIM domain-containing protein ajuba [K16682]
- nf2a (113537146): merlin [K16684]
- nf2b (113541601): merlin-like [K16684]
- wwc1 (113541800): protein KIBRA [K16685]
- sav1 (113537880): scaffold protein salvador [K16686]
- yap1 (113526742): transcriptional coactivator YAP1 [K16687]
- dlg5a (113538095): discs large protein 5 [K24050]

Name of this pathway: Hippo signaling pathway - fly - Pangasianodon hypophthalmus (striped catfish)
KEGG pathway phyp04391
Class: Environmental Information Processing > Signal transduction

Hippo signaling is an evolutionarily conserved signaling pathway that controls organ size during development from flies to humans. The core of the drosophila pathway is a kinase cascade consisting of four proteins including Hippo, Salvador, Warts and Mats. Upon activation by stimuli such as high cell density in cell culture, the Hippo pathway kinase cascade phosphorylates and inhibits the transcriptional co-activator Yorkie, thereby promoting cell apoptosis and restricting organ size overgrowth. When the Hippo pathway is inactivated, Yorkie translocates into the nucleus to bind to transcriptional factors to promote cell growth and proliferation.
